Glycine biosynthesis in Cohnella nanjingensis

Class: Amino-acid biosynthesis. Proteins placed by automatic annotation (unreviewed entries).

Sub-pathway: glycine from L-serine
Step 1 of 1: glycine hydroxymethyltransferase (EC 2.1.2.1). Genes: glyA (H7C19_04445, A0A7X0RM18)
  (6R)-5,10-methylene-5,6,7,8-tetrahydrofolate + glycine + H2O = (6S)-5,6,7,8-tetrahydrofolate + L-serine [RHEA:15481]
